A KEGG organism pathway
Organism: Pseudarthrobacter chlorophenolicus (Prokaryotes > Bacteria > Actinomycetota > Pseudarthrobacter)
Genes are placed on KEGG's reference pathway by orthology. The organism may not use every step.

Reactions:
- 1-Hydroxymethylnaphthalene => 1-Naphthaldehyde. 1-Hydroxymethylnaphthalene + NAD+ <=> 1-Naphthaldehyde + NADH + H+ (R06917, EC 1.1.1.1). Catalysed by alcohol dehydrogenase, propanol-preferring: Achl_1768, Achl_2787.
- (2-Naphthyl)methanol => 2-Naphthaldehyde. (2-Naphthyl)methanol + NAD+ <=> 2-Naphthaldehyde + NADH + H+ (R06927, EC 1.1.1.1). Catalysed by alcohol dehydrogenase, propanol-preferring: Achl_1768, Achl_2787.

Name of this pathway: Naphthalene degradation - Pseudarthrobacter chlorophenolicus
KEGG pathway ach00626
Class: Metabolism > Xenobiotics biodegradation and metabolism
